eciYali_batch (ecModels, model), a genome-scale metabolic model of Yarrowia lipolytica CLIB122: subsystems with one or two reactions

- H2O + FMN -> phosphate + riboflavin in the extracellular. acid phosphatase (secreted) (EC 3.1.3.2), encoded by YALI0C06930g. Reaction curated in iYali4.0
Subsystem: Cell cycle - yeast

- 1-phosphatidyl-1D-myo-inositol 3,5-bisphosphate [vacuolar membrane] -> 1-phosphatidyl-1D-myo-inositol 3,5-bisphosphate [cytoplasm]. 1-phosphatidyl-1D-myo-inositol 3,5-bisphosphate transport, vacuolar membrane-cytoplasm, no gene assigned. Collapsed lipid metabolism
- 1-phosphatidyl-1D-myo-inositol 3,5-bisphosphate [cytoplasm] -> 1-phosphatidyl-1D-myo-inositol 3,5-bisphosphate [vacuolar membrane]. 1-phosphatidyl-1D-myo-inositol 3,5-bisphosphate transport, vacuolar membrane-cytoplasm (reversible), no gene assigned. Collapsed lipid metabolism
Subsystem: Transport, vacuolar membrane

- 1-phosphatidyl-1D-myo-inositol [endoplasmic reticulum membrane] -> 1-phosphatidyl-1D-myo-inositol [nucleus]. 1-phosphatidyl-1D-myo-inositol transport, ER membrane-nucleus, no gene assigned. Collapsed lipid metabolism
- 1-phosphatidyl-1D-myo-inositol [nucleus] -> 1-phosphatidyl-1D-myo-inositol [endoplasmic reticulum membrane]. 1-phosphatidyl-1D-myo-inositol transport, ER membrane-nucleus (reversible), no gene assigned. Collapsed lipid metabolism
Subsystem: Transport, ER membrane to nucleus

- L-leucine [mitochondrion] -> L-leucine [cytoplasm]. Leucine transport, no gene assigned. Manual curation from iYali4
Subsystem: Transport, mitochondrion

- choline phosphate + CTP + H+ + 8.3417e-06 prot_Q6C8N4 -> CDP-choline + diphosphate in the cytoplasm. choline phosphate cytididyltransferase (No1), encoded by YALI0D18271g.
- CTP + H+ + O-phosphoethanolamine + 0.00024155 prot_Q6CCV0 -> CDP-ethanolamine + diphosphate in the cytoplasm. phosphoethanolamine cytidyltransferase (No1), encoded by YALI0C06303g.
Subsystem: Phosphonate and phosphinate metabolism

- dolichyl D-mannosyl phosphate [endoplasmic reticulum] + 1.0443e-07 prot_Q6C9Y4 [cytoplasm] -> dolichyl phosphate [endoplasmic reticulum] + H+ [endoplasmic reticulum] + mannan [endoplasmic reticulum]. dolichyl-phosphate-mannose--protein mannosyltransferase (No1), encoded by YALI0D07370g.
Subsystem: Mannose type O-glycan biosynthesis

- ATP + L-glutamate + 2.4123e-05 prot_Q6CGH7 -> ADP + L-gamma-glutamyl phosphate in the cytoplasm. glutamate 5-kinase (No1), encoded by YALI0A19206g.
- H+ + L-gamma-glutamyl phosphate + NADPH + 3.1271e-06 prot_Q6C421 -> L-glutamic 5-semialdehyde + NADP(+) + phosphate in the cytoplasm. glutamate-5-semialdehyde dehydrogenase (No1), encoded by YALI0E30481g.
Subsystem: Carbapenem biosynthesis

- hydrogen peroxide [peroxisome] + TRX1 [peroxisome] + 2.9026e-07 prot_Q6C3W5 [cytoplasm] + 2.9026e-07 prot_Q6C4N1 [cytoplasm] -> 2 H2O [peroxisome] + TRX1 disulphide [peroxisome]. hydrogen peroxide reductase (thioredoxin) (No1), encoded by YALI0E31647g and YALI0E25091g.
Subsystem: Sulfur relay system

- ATP [cytoplasm] + H+ [cytoplasm] + H2O [cytoplasm] + 7.1225e-07 prot_Q6C0I1 [cytoplasm] + 7.1225e-07 prot_Q6C1H5 [cytoplasm] + 7.1225e-07 prot_Q6C1K0 [cytoplasm] + 7.1225e-07 prot_Q6C2A7 [cytoplasm] + 7.1225e-07 prot_Q6C3X5 [cytoplasm] + 7.1225e-07 prot_Q6C4E9 [cytoplasm] + 7.1225e-07 prot_Q6C5Q2 [cytoplasm] + 7.1225e-07 prot_Q6C6F6 [cytoplasm] + 7.1225e-07 prot_Q6C6K9 [cytoplasm] + 7.1225e-07 prot_Q6CAR5 [cytoplasm] + 7.1225e-07 prot_Q6CH91 [cytoplasm] + 7.1225e-07 prot_Q6CHD8 [cytoplasm] + 7.1225e-07 prot_W0TYM5 [cytoplasm] -> ADP [cytoplasm] + 2 H+ [Golgi] + phosphate [cytoplasm]. V-ATPase, Golgi (No1), encoded by YALI0E27346g and YALI0A09900g and YALI0F24475g and YALI0D00583g and YALI0E16192g and YALI0F09405g and YALI0E11355g and YALI0A11143g and YALI0F16181g and YALI0E09933g and YALI0F15631g and YALI0E31471g and YALI0E08617g.
- ATP [cytoplasm] + H+ [cytoplasm] + H2O [cytoplasm] + 7.1225e-07 prot_Q6C0I1 [cytoplasm] + 7.1225e-07 prot_Q6C1H5 [cytoplasm] + 7.1225e-07 prot_Q6C1K0 [cytoplasm] + 7.1225e-07 prot_Q6C2A7 [cytoplasm] + 7.1225e-07 prot_Q6C3X5 [cytoplasm] + 7.1225e-07 prot_Q6C4E9 [cytoplasm] + 7.1225e-07 prot_Q6C5Q2 [cytoplasm] + 7.1225e-07 prot_Q6C6F6 [cytoplasm] + 7.1225e-07 prot_Q6C6K9 [cytoplasm] + 7.1225e-07 prot_Q6CAR5 [cytoplasm] + 7.1225e-07 prot_Q6CH91 [cytoplasm] + 7.1225e-07 prot_Q6CHD8 [cytoplasm] + 7.1225e-07 prot_W0TYM5 [cytoplasm] -> ADP [cytoplasm] + 2 H+ [vacuole] + phosphate [cytoplasm]. V-ATPase, vacuole (No1), encoded by YALI0E27346g and YALI0A09900g and YALI0F24475g and YALI0D00583g and YALI0E16192g and YALI0F09405g and YALI0E11355g and YALI0A11143g and YALI0F16181g and YALI0E09933g and YALI0F15631g and YALI0E31471g and YALI0E08617g.
Subsystem: Phagosome

- H2O + 1-phosphatidyl-1D-myo-inositol 4,5-bisphosphate + 3.2023e-07 prot_Q6CD33 -> H+ + 1D-myo-inositol 1,4,5-trisphosphate + diglyceride in the cytoplasm. PI 4,5-P2 phospholipase C (No1), encoded by YALI0C04180g.
- H2O [nucleus] + 1-phosphatidyl-1D-myo-inositol 4,5-bisphosphate [nucleus] + 3.2023e-07 prot_Q6CD33 [cytoplasm] -> 1D-myo-inositol 1,4,5-trisphosphate [nucleus] + H+ [nucleus] + diglyceride [nucleus]. PI 4,5-P2 phospholipase C (No1), encoded by YALI0C04180g.
Subsystem: AGE-RAGE signaling pathway in diabetic complications